Vancomycin resistance - Cytobacillus firmus
KEGG pathway cfir01502
Organism: Cytobacillus firmus (Prokaryotes > Bacteria > Bacilli > Cytobacillus)
Genes are placed on KEGG's reference pathway by orthology. The organism may not use every step.
Class: Human Diseases > Drug resistance: antimicrobial

Genes
NAF01_01300: D-alanine--D-alanine ligase [K01921; EC 6.3.2.4]
alr (NAF01_01350): alanine racemase [K01775; EC 5.1.1.1]
NAF01_01305: UDP-N-acetylmuramoyl-tripeptide--D-alanyl-D-alanine ligase [K01929; EC 6.3.2.10]
mraY (NAF01_08695): phospho-N-acetylmuramoyl-pentapeptide-transferase [K01000; EC 2.7.8.13]
murG (NAF01_08710): undecaprenyldiphospho-muramoylpentapeptide beta-N-acetylglucosaminyltransferase [K02563; EC 2.4.1.227]
NAF01_16740: M15 family metallopeptidase [K07260; EC 3.4.17.14]
